Pathway: Benzoate degradation - Brevibacillus humidisoli
KEGG pathway bhui00362
Organism: Brevibacillus humidisoli (Prokaryotes > Bacteria > Bacilli > Brevibacillus)
The steps and any description are KEGG's general ones. This genome's genes are matched to them by orthology.
Class: Metabolism > Xenobiotics biodegradation and metabolism

Reactions:
* 2-Hydroxy-2,4-pentadienoate => 4-Hydroxy-2-oxopentanoate. 2-Hydroxy-2,4-pentadienoate + H2O <=> 4-Hydroxy-2-oxopentanoate (R02601, EC 4.2.1.80). Catalysed by 2-oxopent-4-enoate/cis-2-oxohex-4-enoate hydratase: LOK74_00600.
* 4-Hydroxy-2-oxopentanoate => Acetaldehyde + Pyruvate. Acetaldehyde + Pyruvate <=> 4-Hydroxy-2-oxopentanoate (R00750, EC 4.1.3.39). Catalysed by 4-hydroxy 2-oxovalerate aldolase: dmpG (LOK74_00610).
* Acetaldehyde <=> Acetyl-CoA. Acetaldehyde + CoA + NAD+ <=> Acetyl-CoA + NADH + H+ (R00228, EC 1.2.1.10). Catalysed by acetaldehyde dehydrogenase: LOK74_00605.
* 2-Hydroxymuconate semialdehyde => 2-Hydroxymuconate. 2-Hydroxymuconate semialdehyde + NAD+ + H2O <=> 2-Hydroxymuconate + NADH + H+ (R02762, EC 1.2.1.85). Catalysed by aminomuconate-semialdehyde/2-hydroxymuconate-6-semialdehyde dehydrogenase: LOK74_00595.
* gamma-Oxalocrotonate => 2-Hydroxy-2,4-pentadienoate. gamma-Oxalocrotonate <=> 2-Hydroxy-2,4-pentadienoate + CO2 (R02602, EC 4.1.1.77). Catalysed by 2-oxo-3-hexenedioate decarboxylase: LOK74_00615.
* 3-Oxoadipyl-CoA => Succinyl-CoA + Acetyl-CoA. Succinyl-CoA + Acetyl-CoA <=> CoA + 3-Oxoadipyl-CoA (R00829, EC 2.3.1.16). Catalysed by acetyl-CoA acyltransferase: LOK74_17130.
* 2-Carboxy-2,5-dihydro-5-oxofuran-2-acetate <=> 2-Oxo-2,3-dihydrofuran-5-acetate. 2-Carboxy-2,5-dihydro-5-oxofuran-2-acetate <=> 2-Oxo-2,3-dihydrofuran-5-acetate + CO2 (R03470, EC 4.1.1.44). Catalysed by 4-carboxymuconolactone decarboxylase: pcaC (LOK74_23375).
* 3-Hydroxypimeloyl-CoA => 3-Oxopimeloyl-CoA. 3-Hydroxypimeloyl-CoA + NAD+ <=> 3-Oxopimeloyl-CoA + NADH + H+ (R05305, EC 1.1.1.35). Catalysed by 3-hydroxyacyl-CoA dehydrogenase: LOK74_17135.
* 3-Oxopimeloyl-CoA => Glutaryl-CoA. 3-Oxopimeloyl-CoA + CoA <=> Glutaryl-CoA + Acetyl-CoA (R05586, EC 2.3.1.16). Catalysed by acetyl-CoA acyltransferase: LOK74_17130.
* Crotonoyl-CoA => (S)-3-Hydroxybutanoyl-CoA. (S)-3-Hydroxybutanoyl-CoA <=> Crotonoyl-CoA + H2O (R03026, EC 4.2.1.17). Catalysed by enoyl-CoA hydratase: LOK74_13735.
* (S)-3-Hydroxybutanoyl-CoA => Acetoacetyl-CoA. (S)-3-Hydroxybutanoyl-CoA + NADP+ <=> Acetoacetyl-CoA + NADPH + H+ (R01976, EC 1.1.1.157). Catalysed by 3-hydroxybutyryl-CoA dehydrogenase: LOK74_19570.
* Acetoacetyl-CoA => Acetyl-CoA. 2 Acetyl-CoA <=> CoA + Acetoacetyl-CoA (R00238, EC 2.3.1.16, 2.3.1.9). Catalysed by acetyl-CoA C-acetyltransferase: LOK74_11190, LOK74_11280, LOK74_13760, LOK74_19360, LOK74_19575; acetyl-CoA acyltransferase: LOK74_17130.
